NAD Metabolism in Bradyrhizobium lablabi GAS522
Subsystem of EMBL GEMs Bradyrhizobium lablabi GAS522, a genome-scale metabolic model of Bradyrhizobium lablabi GAS522. It holds 4 reactions and 3 genes.
The model file names no subsystems; reactions are grouped by the subsystem or pathway that their identifiers have in BiGG, VMH, KEGG or MetaCyc, so a group may be only a fragment of its pathway.

1. Nicotinate-mononucleotide adenylyltransferase (NADS2), EC 6.3.5.1
   ATP + Deamino-NAD+ + L-Glutamine + H2O => AMP + L-Glutamate + H+ + NAD+ + Diphosphate  (cytosol)
   Genes: WP_074828040.1

2. Nicotinamide ribonucleotide phosphohydrolase (NMNHYD), EC 3.1.3.5
   H2O + NMN => Phosphate + N Ribosylnicotinamide C11H15N2O5  (cytosol)
   Genes: WP_074822286.1 or WP_074831426.1

3. Nicotinate D-ribonucleotide synthase (ATP) (NICRNS), EC 2.7.1.173
   ATP + Nicotinate D-ribonucleoside => ADP + H+ + Nicotinate D-ribonucleotide  (cytosol)
   Genes: WP_074822286.1 or WP_074831426.1

4. 5'-nucleotidase (NT5C), EC 3.1.3.5
   H2O + Nicotinate D-ribonucleotide => Phosphate + Nicotinate D-ribonucleoside  (cytosol)
   Genes: WP_074822286.1